Phosphatidylglycerol biosynthesis in Seongchinamella unica

Class: Phospholipid metabolism. Proteins placed by automatic annotation (unreviewed entries).

Sub-pathway: phosphatidylglycerol from CDP-diacylglycerol
Step 2 of 2: phosphatidylglycerophosphatase (EC 3.1.3.27). Genes: E2F43_14470 (A0A4R5LQS4)
  a 1,2-diacyl-sn-glycero-3-phospho-(1'-sn-glycero-3'-phosphate) + H2O = a 1,2-diacyl-sn-glycero-3-phospho-(1'-sn-glycerol) + phosphate [RHEA:33751]
